Organism: Aliiruegeria lutimaris. Proteins placed by automatic annotation (unreviewed entries).

Sub-pathway: UMP from uracil
Step 1 of 1: uracil phosphoribosyltransferase (EC 2.4.2.9). Genes: upp (SAMN04488026_10515, A0A1G9E7P3)
  UMP + diphosphate = 5-phospho-alpha-D-ribose 1-diphosphate + uracil [RHEA:13017]

Pathway: UMP biosynthesis via salvage pathway (pyrimidine metabolism) in Aliiruegeria lutimaris.
